One subsystem of EMBL GEMs Microbacterium aurum KACC 15219, a genome-scale metabolic model of Microbacterium aurum KACC 15219: 14 reactions and 14 genes.
The model file names no subsystems; reactions are grouped by the subsystem or pathway that their identifiers have in BiGG, VMH, KEGG or MetaCyc, so a group may be only a fragment of its pathway.

1. Homoserine O trans acetylase, EC 2.3.1.31
   Acetyl-CoA + L-Homoserine <-> CoA + O Acetyl L homoserine  (cytosol)
   Genes: metX

2. O acetylhomoserine  thiol  lyase, EC 2.5.1.49
   Hydrogen sulfide + O Acetyl L homoserine -> Acetate + H+ + L-Homocysteine  (cytosol)

3. Adenosylhomocysteinase, EC 3.3.1.1
   S-Adenosyl-L-homocysteine + H2O <-> Adenosine + L-Homocysteine  (cytosol)
   Genes: ahcY

4. Cystathionine beta synthase, EC 4.2.1.22
   L-Homocysteine + L-Serine -> L-Cystathionine + H2O  (cytosol)
   Genes: BOH66_RS03555

5. Cystathionine b-lyase, EC 4.4.1.8
   L-Cystathionine + H2O -> L-Homocysteine + Ammonium + Pyruvate  (cytosol)
   Genes: BOH66_RS10660 or BOH66_RS12560

6. Homocysteine S-methyltransferase, EC 2.1.1.10
   S-Adenosyl-L-methionine + L-Homocysteine -> S-Adenosyl-L-homocysteine + H+ + L-Methionine  (cytosol)
   Genes: BOH66_RS01760

7. Cytosine 5 methyltransferase, EC 2.1.1.37
   S-Adenosyl-L-methionine + Cytosine <-> S-Adenosyl-L-homocysteine + H+ + 5-Methylcytosine  (cytosol)
   Genes: WP_076690475.1

8. Methionine adenosyltransferase, EC 2.5.1.6
   ATP + H2O + L-Methionine -> S-Adenosyl-L-methionine + Phosphate + Diphosphate  (cytosol)
   Genes: metK

9. Methionine g lyase, EC 4.4.1.11
   H2O + L-Methionine -> 2-Oxobutanoate + Ammonium + Methanethiol  (cytosol)
   Genes: BOH66_RS12140

10. Methionine oxidation (spontaneous)
   Hydrogen peroxide + L-Methionine -> H2O + L-Methionine Sulfoxide  (cytosol)
   Genes: none (spontaneous)

11. L-methionine-S-oxide reductase, EC 1.8.4.14
   L-Methionine Sulfoxide + Reduced thioredoxin -> H2O + L-Methionine + Oxidized thioredoxin  (cytosol)
   Genes: msrA

12. Methionine oxidation 2 (spontaneous)
   Hydrogen peroxide + L-Methionine -> H2O + L-methionine-R-sulfoxide  (cytosol)
   Genes: none (spontaneous)

13. L-methionine-R-sulfoxide reductase, EC 1.8.4.14
   L-methionine-R-sulfoxide + Reduced thioredoxin -> H2O + L-Methionine + Oxidized thioredoxin  (cytosol)
   Genes: msrB or (trxA and msrB) or (msrB and WP_084202093.1)

14. Methionine synthase, EC 2.1.1.13
   5-Methyltetrahydrofolate + L-Homocysteine -> H+ + L-Methionine + 5,6,7,8-Tetrahydrofolate  (cytosol)
   Genes: metH

Genes: ahcY, BOH66_RS10660, BOH66_RS12560, BOH66_RS03555, WP_076690475.1, BOH66_RS01760, metX, metK, BOH66_RS12140, metH, msrA, msrB, trxA, WP_084202093.1

Subsystem: Methionine Metabolism